Gluconeogenesis in Levilinea saccharolytica

Class: Carbohydrate biosynthesis. Proteins placed by automatic annotation (unreviewed entries).

Member: triose-phosphate isomerase (EC 5.3.1.1). Genes: tpiA (ADN01_09555, A0A0M8JS39)
  D-glyceraldehyde 3-phosphate = dihydroxyacetone phosphate [RHEA:18585]
Member: phosphoenolpyruvate carboxykinase (ATP) (EC 4.1.1.49). Genes: pckA (ADN01_06170, A0A0P6XXN2)
  oxaloacetate + ATP = phosphoenolpyruvate + ADP + CO2 [RHEA:18617]
